One subsystem of EMBL GEMs Oscillatoria acuminata PCC 6304, a genome-scale metabolic model of Oscillatoria acuminata PCC 6304: 31 reactions and 11 genes.
The model file names no subsystems; reactions are grouped by the subsystem or pathway that their identifiers have in BiGG, VMH, KEGG or MetaCyc, so a group may be only a fragment of its pathway.

1. Acetaldehyde reversible transport
   Acetaldehyde [extracellular space] ⇌ Acetaldehyde [cytosol]
   Genes: none (spontaneous)

2. 2 oxoglutarate reversible transport via symport
   2-Oxoglutarate [extracellular space] + H+ [extracellular space] ⇌ 2-Oxoglutarate [cytosol] + H+ [cytosol]
   Genes: WP_015147696.1

3. L alanine reversible transport via proton symport
   L-Alanine [extracellular space] + H+ [extracellular space] ⇌ L-Alanine [cytosol] + H+ [cytosol]
   Genes: WP_015148511.1

4. Alanine-Sodium symporter
   L-Alanine [extracellular space] + Sodium [extracellular space] → L-Alanine [cytosol] + Sodium [cytosol]
   Genes: WP_015148511.1

5. Lysine/Cadaverine antiporter
   1,5-Diaminopentane [cytosol] + H+ [extracellular space] + L-Lysine [extracellular space] → H+ [cytosol] + L-Lysine [cytosol] + 1,5-Diaminopentane [extracellular space]

6. Choline transport via proton symport
   Choline [extracellular space] + H+ [extracellular space] ⇌ Choline [cytosol] + H+ [cytosol]

7. CO2 transporter via diffusion
   CO2 [extracellular space] ⇌ CO2 [cytosol]
   Genes: none (spontaneous)

8. Deoxyadenosine transport in via proton symport
   Deoxyadenosine [extracellular space] + H+ [extracellular space] → Deoxyadenosine [cytosol] + H+ [cytosol]
   Genes: WP_015150795.1

9. M-diaminopimelic acid ABC transport
   ATP [cytosol] + H2O [cytosol] + Meso-2,6-Diaminoheptanedioate [extracellular space] → Meso-2,6-Diaminoheptanedioate [cytosol] + ADP [cytosol] + H+ [cytosol] + Phosphate [cytosol]

10. Deoxycytidine transport in via proton symport
   Deoxycytidine [extracellular space] + H+ [extracellular space] → Deoxycytidine [cytosol] + H+ [cytosol]
   Genes: WP_015150795.1

11. D lactate transport via proton symport
   H+ [extracellular space] + D-Lactate [extracellular space] ⇌ H+ [cytosol] + D-Lactate [cytosol]

12. Deoxyuridine transport in via proton symport
   Deoxyuridine [extracellular space] + H+ [extracellular space] → Deoxyuridine [cytosol] + H+ [cytosol]
   Genes: WP_015150795.1

13. Ethanolamine transport via diffusion  extracellular
   Ethanolamine [extracellular space] ⇌ Ethanolamine [cytosol]

14. Glycine reversible transport via proton symport
   Glycine [extracellular space] + H+ [extracellular space] ⇌ Glycine [cytosol] + H+ [cytosol]
   Genes: WP_015148511.1

15. Guanine reversible transport via proton symport
   Guanine [extracellular space] + H+ [extracellular space] → Guanine [cytosol] + H+ [cytosol]
   Genes: WP_015147740.1

16. H2O transport via diffusion
   H2O [extracellular space] ⇌ H2O [cytosol]
   Genes: none (spontaneous)

17. H2St
   Hydrogen sulfide [extracellular space] ⇌ Hydrogen sulfide [cytosol]
   Genes: none (spontaneous)

18. Hypoxanthine reversible transport via proton symport
   H+ [extracellular space] + Hypoxanthine [extracellular space] → H+ [cytosol] + Hypoxanthine [cytosol]
   Genes: WP_015147740.1

19. Potassium reversible transport  via proton symport
   H+ [extracellular space] + Potassium [extracellular space] → H+ [cytosol] + Potassium [cytosol]
   Genes: WP_015147642.1 or WP_015150912.1

20. D mannose transport in via proton symport
   H+ [extracellular space] + D-Mannose [extracellular space] → H+ [cytosol] + D-Mannose [cytosol]

21. Sodium proton antiporter  HNA is 11
   Sodium [cytosol] + H+ [extracellular space] → H+ [cytosol] + Sodium [extracellular space]
   Genes: WP_015150514.1

22. Ammonia reversible transport
   Ammonium [extracellular space] ⇌ Ammonium [cytosol]
   Genes: none (spontaneous)

23. NMN permease
   NMN [extracellular space] → NMN [cytosol]
   Genes: WP_052315820.1

24. NO transport (diffusion)
   Nitric oxide [extracellular space] ⇌ Nitric oxide [cytosol]

25. O2 transport  diffusion
   O2 [extracellular space] ⇌ O2 [cytosol]
   Genes: none (spontaneous)

26. Phosphate reversible transport via symport
   H+ [extracellular space] + Phosphate [extracellular space] ⇌ H+ [cytosol] + Phosphate [cytosol]
   Genes: WP_015147716.1

27. L proline reversible transport via proton symport
   H+ [extracellular space] + L-Proline [extracellular space] ⇌ H+ [cytosol] + L-Proline [cytosol]
   Genes: WP_015151446.1

28. Pyridoxine transport via diffusion
   Pyridoxine [extracellular space] ⇌ Pyridoxine [cytosol]

29. Spermidine transport out via proton antiport
   Spermidine [cytosol] + H+ [extracellular space] → H+ [cytosol] + Spermidine [extracellular space]
   Genes: WP_015149216.1

30. Succinate transport via proton symport
   H+ [extracellular space] + Succinate [extracellular space] ⇌ H+ [cytosol] + Succinate [cytosol]
   Genes: WP_015147696.1

31. Uridine transport in via proton symport
   H+ [extracellular space] + Uridine [extracellular space] → H+ [cytosol] + Uridine [cytosol]
   Genes: WP_015150795.1

Subsystem: Transport, extracellular